# Ovarian steroidogenesis - Sarcophilus harrisii (Tasmanian devil)
KEGG pathway shr04913
Organism: Sarcophilus harrisii (Tasmanian devil) (Eukaryotes > Animals > Mammals > other Metatheria)
Derived from the reference map by orthology, which does not show that the pathway is active here.
Class: Organismal Systems > Endocrine system

Interactions and regulation (reference wiring, genes placed by orthology):
* CGA/LHB activates LHCGR.
* LHCGR activates GNAS.
* GNAS activates ADCY1 group (ADCY1, ADCY2, ADCY3, ADCY4, ADCY6, ADCY7, ADCY8, ADCY9) and PLA2G4E group (PLA2G4E, PLA2G4B, PLA2G4D, PLA2G4F, PLA2G4C, PLA2G4A).
* ADCY1 group activates 3',5'-Cyclic AMP.
* 3',5'-Cyclic AMP activates PRKACA group (PRKACA, PRKACB, 100913731 [PKA], 100929360 [PKA]), PLA2G4E group and 100913369 [ACOT1_2_4].
* PRKACA group indirectly induces expression of STAR, 100915970 [CYP17A] and HSD3B2.
* IGF1 activates IGF1R.
* CGA/FSHB activates FSHR.
* FSHR activates GNAS.
* PRKACA group indirectly induces expression of 100929873 [CYP19A], HSD17B2 and HSD17B1/HSD17B7.

Genes:
* CGA (100915093): LOW QUALITY PROTEIN: glycoprotein hormones alpha chain [K08522]
* LHB (100925701): lutropin subunit beta [K08521]
* LHCGR (100918852): lutropin-choriogonadotropic hormone receptor isoform X1 [K04248]
* GNAS (100930666): guanine nucleotide-binding protein G(s) subunit alpha [K04632]
* ADCY1 (100922193): adenylate cyclase type 1 [K08041; EC 4.6.1.1]
* ADCY2 (100922434): adenylate cyclase type 2 [K08042; EC 4.6.1.1]
* ADCY3 (100925657): adenylate cyclase type 3 [K08043; EC 4.6.1.1]
* ADCY4 (100920243): adenylate cyclase type 4 isoform X1 [K08044; EC 4.6.1.1]
* ADCY6 (100932634): adenylate cyclase type 6 isoform X1 [K08046; EC 4.6.1.1]
* ADCY7 (100929278): adenylate cyclase type 7 isoform X3 [K08047; EC 4.6.1.1]
* ADCY8 (100923926): adenylate cyclase type 8 isoform X1 [K08048; EC 4.6.1.1]
* ADCY9 (100926025): adenylate cyclase type 9 isoform X2 [K08049; EC 4.6.1.1]
* 100913731: cAMP-dependent protein kinase catalytic subunit alpha-like [K04345; EC 2.7.11.11]
* PRKACA (100915481): cAMP-dependent protein kinase catalytic subunit alpha [K04345; EC 2.7.11.11]
* 100929360: cAMP-dependent protein kinase catalytic subunit alpha [K04345; EC 2.7.11.11]
* PRKACB (100934183): cAMP-dependent protein kinase catalytic subunit beta isoform X2 [K04345; EC 2.7.11.11]
* PLA2G4E (100913647): cytosolic phospholipase A2 epsilon [K16342; EC 3.1.1.4]
* PLA2G4B (100914602): cytosolic phospholipase A2 beta [K16342; EC 3.1.1.4]
* PLA2G4D (100917893): cytosolic phospholipase A2 delta [K16342; EC 3.1.1.4]
* PLA2G4F (100918158): cytosolic phospholipase A2 zeta isoform X1 [K16342; EC 3.1.1.4]
* PLA2G4C (100927005): cytosolic phospholipase A2 gamma isoform X1 [K16342; EC 3.1.1.4]
* PLA2G4A (100927268): cytosolic phospholipase A2 isoform X1 [K16342; EC 3.1.1.4]
* 100913369: acyl-coenzyme A thioesterase 1 [K01068; EC 3.1.2.2]
* ALOX5 (100932471): arachidonate 5-lipoxygenase [K00461; EC 1.13.11.34]
* 100921692: cytochrome P450 2J2 [K07418; EC 1.14.14.1, 1.14.14.73, 1.14.14.74, 1.14.14.75]
* 100921949: cytochrome P450 2J2 [K07418; EC 1.14.14.1, 1.14.14.73, 1.14.14.74, 1.14.14.75]
* 100922209: cytochrome P450 2J2-like isoform X1 [K07418; EC 1.14.14.1, 1.14.14.73, 1.14.14.74, 1.14.14.75]
* 100922468: cytochrome P450 2J3-like isoform X3 [K07418; EC 1.14.14.1, 1.14.14.73, 1.14.14.74, 1.14.14.75]
* 100922742: cytochrome P450 2J2 [K07418; EC 1.14.14.1, 1.14.14.73, 1.14.14.74, 1.14.14.75]
* 100922989: cytochrome P450 2J2 [K07418; EC 1.14.14.1, 1.14.14.73, 1.14.14.74, 1.14.14.75]
* 116419008: cytochrome P450 2J2 isoform X1 [K07418; EC 1.14.14.1, 1.14.14.73, 1.14.14.74, 1.14.14.75]
* PTGS2 (100926756): prostaglandin G/H synthase 2 [K11987; EC 1.14.99.1]
* INSR (100929204): insulin receptor isoform X1 [K04527; EC 2.7.10.1]
* IGF1 (100918816): insulin-like growth factor I isoform X1 [K05459]
* IGF1R (100916673): insulin-like growth factor 1 receptor [K05087; EC 2.7.10.1]
* LDLR (100923750): low-density lipoprotein receptor isoform X1 [K12473]
* SCARB1 (100923937): scavenger receptor class B member 1 isoform X1 [K13885]
* STAR (100913378): steroidogenic acute regulatory protein, mitochondrial [K16931]
* 100923284: cholesterol side-chain cleavage enzyme, mitochondrial [K00498; EC 1.14.15.6]
* 100915970: steroid 17-alpha-hydroxylase/17,20 lyase isoform X1 [K00512; EC 1.14.14.19, 1.14.14.32]
* HSD17B1 (100919259): estradiol 17-beta-dehydrogenase 1 isoform X1 [K00044; EC 1.1.1.62]
* HSD17B2 (100921563): estradiol 17-beta-dehydrogenase 2 [K13368; EC 1.1.1.62, 1.1.1.239]
* HSD17B7 (100926227): 3-keto-steroid reductase isoform X2 [K13373; EC 1.1.1.62, 1.1.1.270]
* HSD3B2 (100913530): 3 beta-hydroxysteroid dehydrogenase/Delta 5-->4-isomerase type 2 isoform X3 [K00070; EC 1.1.1.145, 5.3.3.1]
* FSHB (100913282): follitropin subunit beta [K05250]
* FSHR (100918339): follicle-stimulating hormone receptor [K04247]
* 100929873: aromatase isoform X1 [K07434; EC 1.14.14.14]
* 100935353: cytochrome P450 1B1 isoform X2 [K07410; EC 1.14.14.1]
* 100927711: cytochrome P450 1A1 isoform X1 [K07408; EC 1.14.14.1]
* BMP15 (116420274): bone morphogenetic protein 15 [K05498]
* BMP6 (100929544): bone morphogenetic protein 6 [K16620]
